Peptide metabolism in Succiniclasticum ruminis DSM 11005
Subsystem of AGORA2 Succiniclasticum ruminis DSM 11005, a genome-scale metabolic model of Succiniclasticum ruminis DSM 11005, version 2.01. It holds 18 reactions and 4 genes.

- L-alanyl-L-aspartate + Water <-> L-alanine + L-aspartate in the cytosol. Hydrolysis of L-alanyl-L-aspartate (EC 3.4.11.23), encoded by (BLQ46_RS07695 or BLQ46_RS05690) or BLQ46_RS04365 or BLQ46_RS09030.
- L-alanyl-L-glutamine + Water <-> L-alanine + L-glutamine in the cytosol. Hydrolysis of L-alanyl-L-glutamine (EC 3.4.11.23), encoded by (BLQ46_RS05690 or BLQ46_RS07695) or BLQ46_RS04365 or BLQ46_RS09030.
- L-alanyl-L-glutamate + Water <-> L-alanine + L-glutamate in the cytosol. Hydrolysis of L-alanyl-L-glutamate (EC 3.4.11.23), encoded by (BLQ46_RS05690 or BLQ46_RS07695) or BLQ46_RS04365 or BLQ46_RS09030.
- L-alanylglycine + Water <-> L-alanine + Glycine in the cytosol. Hydrolysis of L-alanylglycine (EC 3.4.11.23), encoded by (BLQ46_RS07695 or BLQ46_RS05690) or BLQ46_RS04365 or BLQ46_RS09030.
- L-alanyl-L-histidine + Water <-> L-alanine + L-histidine in the cytosol. Hydrolysis of L-alanyl-L-histidine (EC 3.4.11.23), encoded by (BLQ46_RS05690 or BLQ46_RS07695) or BLQ46_RS04365 or BLQ46_RS09030.
- L-alanyl-L-leucine + Water <-> L-alanine + L-leucine in the cytosol. Hydrolysis of L-alanyl-L-leucine (EC 3.4.11.23), encoded by (BLQ46_RS05690 or BLQ46_RS07695) or BLQ46_RS04365 or BLQ46_RS09030.
- L-alanyl-L-threonine + Water <-> L-alanine + L-threonine in the cytosol. Hydrolysis of L-alanyl-L-threonine (EC 3.4.11.23), encoded by (BLQ46_RS07695 or BLQ46_RS05690) or BLQ46_RS04365 or BLQ46_RS09030.
- Water + L-methionyl-L-alanine <-> L-alanine + L-methionine in the cytosol. Hydrolysis of L-methionyl-L-alanine (EC 3.4.11.23), encoded by (BLQ46_RS05690 or BLQ46_RS07695) or BLQ46_RS04365 or BLQ46_RS09030.
- Glycyl-L-methionine + Water <-> Glycine + L-methionine in the cytosol. Hydrolysis of Glycyl-L-methionine (EC 3.4.11.23), encoded by (BLQ46_RS05690 or BLQ46_RS07695) or BLQ46_RS04365 or BLQ46_RS09030.
- Glycyl-L-asparagine + Water <-> L-asparagine + Glycine in the cytosol. Hydrolysis of Glycyl-L-asparagine (EC 3.4.11.23), encoded by (BLQ46_RS05690 or BLQ46_RS07695) or BLQ46_RS04365 or BLQ46_RS09030.
- Glycyl-L-aspartate + Water <-> L-aspartate + Glycine in the cytosol. Hydrolysis of Glycyl-L-aspartate (EC 3.4.11.23), encoded by (BLQ46_RS07695 or BLQ46_RS05690) or BLQ46_RS04365 or BLQ46_RS09030.
- Glycyl-L-glutamine + Water <-> L-glutamine + Glycine in the cytosol. Hydrolysis of Glycyl-L-glutamine (EC 3.4.11.23), encoded by (BLQ46_RS07695 or BLQ46_RS05690) or BLQ46_RS04365 or BLQ46_RS09030.
- Glycyl-L-glutamate + Water <-> L-glutamate + Glycine in the cytosol. Hydrolysis of Glycyl-L-glutamate (EC 3.4.11.23), encoded by (BLQ46_RS07695 or BLQ46_RS05690) or BLQ46_RS04365 or BLQ46_RS09030.
- Glycylleucine + Water <-> Glycine + L-leucine in the cytosol. Hydrolysis of Glycylleucine (EC 3.4.11.2), encoded by (BLQ46_RS07695 or BLQ46_RS05690) or BLQ46_RS04365 or BLQ46_RS09030.
- Glycylphenylalanine + Water <-> Glycine + L-phenylalanine in the cytosol. Hydrolysis of Glycylphenylalanine (EC 3.4.11.2), encoded by (BLQ46_RS05690 or BLQ46_RS07695) or BLQ46_RS04365 or BLQ46_RS09030.
- Glycylproline + Water <-> Glycine + L-proline in the cytosol. Hydrolysis of Prolylglycine (EC 3.4.13.18), encoded by (BLQ46_RS07695 or BLQ46_RS05690) or BLQ46_RS04365 or BLQ46_RS09030.
- Glycyl-L-tyrosine + Water <-> Glycine + L-tyrosine in the cytosol. Hydrolysis of Glycyl-L-tyrosine (EC 3.4.11.23), encoded by (BLQ46_RS05690 or BLQ46_RS07695) or BLQ46_RS04365 or BLQ46_RS09030.
- Gly-Cys + Water -> L-cysteine + Glycine in the cytosol. Gly-Cys aminopeptidase, encoded by (BLQ46_RS05690 or BLQ46_RS07695) or BLQ46_RS04365 or BLQ46_RS09030.